CDP-diacylglycerol biosynthesis in Falcunculus frontatus

Class: Phospholipid metabolism. Proteins placed by automatic annotation (unreviewed entries).

Sub-pathway: CDP-diacylglycerol from sn-glycerol 3-phosphate
Step 3 of 3: phosphatidate cytidylyltransferase (EC 2.7.7.41). Genes: Cds1 (FALFRO_R06959, A0A7K6KW06)
  a 1,2-diacyl-sn-glycero-3-phosphate + CTP + H(+) = a CDP-1,2-diacyl-sn-glycerol + diphosphate [RHEA:16229]
  1-hexadecanoyl-2-(5Z,8Z,11Z,14Z-eicosatetraenoyl)-sn-glycero-3-phosphate + CTP + H(+) = 1-hexadecanoyl-2-(5Z,8Z,11Z,14Z-eicosatetraenoyl)-sn-glycero-3-cytidine-5'-diphosphate + diphosphate [RHEA:45652]
  1,2-di-(9Z-octadecenoyl)-sn-glycero-3-phosphate + CTP + H(+) = 1,2-di-(9Z-octadecenoyl)-sn-glycero-3-cytidine-5'-diphosphate + diphosphate [RHEA:45676]
  1-octadecanoyl-2-(4Z,7Z,10Z,13Z,16Z,19Z-docosahexaenoyl)-sn-glycero-3-phosphate + CTP + H(+) = 1-octadecanoyl-2-(4Z,7Z,10Z,13Z,16Z,19Z-docosahexaenoyl)-sn-glycero-3-cytidine-5'-diphosphate + diphosphate [RHEA:45668]
  1,2-di-(9Z,12Z-octadecadienoyl)-sn-glycero-3-phosphate + CTP + H(+) = 1,2-di-(9Z,12Z-octadecadienoyl)-sn-glycero-3-cytidine-5'-diphosphate + diphosphate [RHEA:45672]
  1,2-di-(5Z,8Z,11Z,14Z)-eicosatetraenoyl-sn-glycero-3-phosphate + CTP + H(+) = 1,2-di-(5Z,8Z,11Z,14Z-eicosatetraenoyl)-sn-glycero-3-cytidine-5'-diphosphate + diphosphate [RHEA:45656]
  1-octadecanoyl-2-(5Z,8Z,11Z,14Z-eicosatetraenoyl)-sn-glycero-3-phosphate + CTP + H(+) = 1-octadecanoyl-2-(5Z,8Z,11Z,14Z-eicosatetraenoyl)-sn-glycero-3-cytidine-5'-diphosphate + diphosphate [RHEA:45648]
  1-octadecanoyl-2-(9Z,12Z-octadecadienoyl)-sn-glycero-3-phosphate + CTP + H(+) = 1-octadecanoyl-2-(9Z,12Z-octadecadienoyl)-sn-glycero-3-cytidine-5'-diphosphate + diphosphate [RHEA:45660]
  1-octadecanoyl-2-(9Z-octadecenoyl)-sn-glycero-3-phosphate + CTP + H(+) = 1-octadecanoyl-2-(9Z-octadecenoyl)-sn-glycero-3-cytidine-5'-diphosphate + diphosphate [RHEA:45664]
Step 3 of 3: phosphatidate cytidylyltransferase (EC 2.7.7.41). Genes: Cds2 (FALFRO_R07391, A0A7K6LQM0)
  a 1,2-diacyl-sn-glycero-3-phosphate + CTP + H(+) = a CDP-1,2-diacyl-sn-glycerol + diphosphate [RHEA:16229]
  1-octadecanoyl-2-(9Z,12Z-octadecadienoyl)-sn-glycero-3-phosphate + CTP + H(+) = 1-octadecanoyl-2-(9Z,12Z-octadecadienoyl)-sn-glycero-3-cytidine-5'-diphosphate + diphosphate [RHEA:45660]
  1-octadecanoyl-2-(5Z,8Z,11Z,14Z-eicosatetraenoyl)-sn-glycero-3-phosphate + CTP + H(+) = 1-octadecanoyl-2-(5Z,8Z,11Z,14Z-eicosatetraenoyl)-sn-glycero-3-cytidine-5'-diphosphate + diphosphate [RHEA:45648]
  1,2-di-(9Z,12Z-octadecadienoyl)-sn-glycero-3-phosphate + CTP + H(+) = 1,2-di-(9Z,12Z-octadecadienoyl)-sn-glycero-3-cytidine-5'-diphosphate + diphosphate [RHEA:45672]
  1,2-di-(5Z,8Z,11Z,14Z)-eicosatetraenoyl-sn-glycero-3-phosphate + CTP + H(+) = 1,2-di-(5Z,8Z,11Z,14Z-eicosatetraenoyl)-sn-glycero-3-cytidine-5'-diphosphate + diphosphate [RHEA:45656]
  1-hexadecanoyl-2-(5Z,8Z,11Z,14Z-eicosatetraenoyl)-sn-glycero-3-phosphate + CTP + H(+) = 1-hexadecanoyl-2-(5Z,8Z,11Z,14Z-eicosatetraenoyl)-sn-glycero-3-cytidine-5'-diphosphate + diphosphate [RHEA:45652]
  1-octadecanoyl-2-(9Z-octadecenoyl)-sn-glycero-3-phosphate + CTP + H(+) = 1-octadecanoyl-2-(9Z-octadecenoyl)-sn-glycero-3-cytidine-5'-diphosphate + diphosphate [RHEA:45664]
  1,2-di-(9Z-octadecenoyl)-sn-glycero-3-phosphate + CTP + H(+) = 1,2-di-(9Z-octadecenoyl)-sn-glycero-3-cytidine-5'-diphosphate + diphosphate [RHEA:45676]
  1-octadecanoyl-2-(4Z,7Z,10Z,13Z,16Z,19Z-docosahexaenoyl)-sn-glycero-3-phosphate + CTP + H(+) = 1-octadecanoyl-2-(4Z,7Z,10Z,13Z,16Z,19Z-docosahexaenoyl)-sn-glycero-3-cytidine-5'-diphosphate + diphosphate [RHEA:45668]

Not placed at a step:
Other members. Genes: Tamm41 (FALFRO_R13500, A0A7K6LEK9)
